Organism: Digitaria exilis
Source: MapMan bin assignment (PLAZA 5.0)

Genes assigned to this bin (2):
- Dexi9B01G0006290
- Dexi9A01G0006600

MapMan bin: Photosynthesis > photophosphorylation > photosystem I > PS-I complex > component PsaF
Identifier: 1.1.4.2.6
Parent bin: Photosynthesis > photophosphorylation > photosystem I > PS-I complex
